Butanoate metabolism in unclassified Lachnospiraceae (metagenomic species pangenome msp_0930)
Subsystem of Gut microbiome atlas model msp_0930, a genome-scale metabolic model of unclassified Lachnospiraceae (metagenomic species pangenome msp_0930). It holds 10 reactions.
The model file names no subsystems; reactions are grouped by the subsystem or pathway that their identifiers have in BiGG, VMH, KEGG or MetaCyc, so a group may be only a fragment of its pathway.

1. butyraldehyde:NAD+ oxidoreductase (CoA-acetylating) (rxn00869), EC 1.2.1.10, 1.2.1.57
   NAD + CoA + Butanal → NADH + H+ + Butyryl-CoA  (cytosol)

2. 4-Hydroxybutanoate:NAD+ oxidoreductase (rxn01201), EC 1.1.1.61
   NADH + H+ + 4-Oxobutanoate → NAD + 4-Hydroxybutanoate  (cytosol)

3. acetyl-CoA: 4-hydroxybutanoate CoA transferase (rxn03641), EC 2.8.3.-
   Acetyl-CoA + 4-Hydroxybutanoate ⇌ Acetate + 4-Hydroxybutyryl-CoA  (cytosol)

4. 4-hydroxybutyryl-CoA dehydratase (rxn03642), EC 4.2.1.120
   4-Hydroxybutyryl-CoA ⇌ H2O + 3-Butenoyl-CoA  (cytosol)

5. Vinylacetyl-CoA delta3-delta2-isomerase (rxn02171), EC 5.3.3.3
   3-Butenoyl-CoA ⇌ Crotonyl-CoA  (cytosol)

6. ATP:butyrate 1-phosphotransferase (rxn01236), EC 2.7.2.7
   ADP + Butanoylphosphate → ATP + H+ + Butyrate  (cytosol)

7. Acetoin:NAD+ oxidoreductase (rxn01685), EC 1.1.1.5, 1.1.1.4
   NADH + H+ + DTYL → NAD + ACTN  (cytosol)

8. (S,S)-Butane-2,3-diol:NAD+ oxidoreductase (rxn01686), EC 1.1.1.76
   NADH + H+ + ACTN → NAD + (S,S)-2,3-Butanediol  (cytosol)

9. (R,R)-Butane-2,3-diol:NAD+ oxidoreductase (rxn02112), EC 1.1.1.4
   NAD + BDOH ⇌ NADH + H+ + ACTN  (cytosol)

10. 3-Butyn-1-al:NAD+ oxidoreductase (rxn03468), EC 1.2.1.3
   H2O + NAD + 3-Butyn-1-al → NADH + 2 H+ + 3-Butynoate  (cytosol)